# Cationic antimicrobial peptide (CAMP) resistance - Flammeovirga kamogawensis
KEGG pathway fka01503
Organism: Flammeovirga kamogawensis (Prokaryotes > Bacteria > Bacteroidota > Flammeovirga)
Derived from the reference map by orthology, which does not show that the pathway is active here.
Class: Human Diseases > Drug resistance: antimicrobial

Cationic antimicrobial peptides (CAMPs) play an important role in host defense against microbial infection and are key components of the innate immune response. These are found among all classes of life ranging from prokaryotes to humans. In addition to the natural peptides, thousands of synthetic variants have been produced. CAMPs weaken the integrity of the bacterial inner and outer membranes and subsequently kill bacterial cells. On the other hand, bacteria have developed a number of mechanisms against CAMPs. These resistance mechanisms include decreased affinity to CAMPs by substitution of anionic cell surface constituents with cationic molecules; biosynthesis and crosslinking of cell envelope components; external trapping mechanisms that bind or neutralize the CAMPs by direct secretion of proteins, or the release of CAMPs binding molecules from the host cell surface; membrane efflux pumps; and production of peptidases.

Interactions and regulation (reference wiring, genes placed by orthology):
- KM029_10355 [acrA]/KM029_23500 [acrA] binds KM029_03505 [tolC] group (KM029_03505 [tolC], KM029_05240 [tolC], KM029_13155 [tolC], KM029_21965 [tolC], KM029_22250 [tolC]).
- lpxA activates KDO2-lipid A.

Genes:
- lpxA (KM029_15245): acyl-ACP--UDP-N-acetylglucosamine O-acyltransferase [K00677; EC 2.3.1.129]
- KM029_00940: N-acetylmuramoyl-L-alanine amidase [K01448; EC 3.5.1.28]
- KM029_17050: N-acetylmuramoyl-L-alanine amidase [K01448; EC 3.5.1.28]
- KM029_10355: efflux RND transporter periplasmic adaptor subunit [K03585]
- KM029_23500: efflux RND transporter periplasmic adaptor subunit [K03585]
- KM029_16695: Do family serine endopeptidase [K04771; EC 3.4.21.107]
- KM029_03505: TolC family protein [K12340]
- KM029_05240: TolC family protein [K12340]
- KM029_13155: TolC family protein [K12340]
- KM029_21965: TolC family protein [K12340]
- KM029_22250: TolC family protein [K12340]
